Pantothenate/CoA biosynthesis in Bacillus subtilis sub subtilis 168

Genome GCF_000009045.1 (Bacilli); 8 of 13 orthologous groups present.

- PanB, Ketopantoate hydroxymethyltransferase (COG0413; EC 2.1.2.11): BSU_22430 (NP_390124.1, 277 aa)
- PanE, Ketopantoate reductase (COG1893; EC 1.1.1.169): BSU_14440 (NP_389327.1, 303 aa), BSU_15110 (NP_389394.1, 298 aa)
- PanD, Aspartate 1-decarboxylase (COG0853; EC 4.1.1.11): BSU_22410 (NP_390122.1, 127 aa)
- PanC, Pantothenate synthetase (pantoate--beta-alanine ligase, AMP-forming) (COG0414; EC 6.3.2.1): BSU_22420 (NP_390123.1, 286 aa)
- CoaA, Pantothenate kinase (COG1072; EC 2.7.1.33): BSU_23760 (NP_390257.2, 319 aa)
- CoaBC, Phosphopantothenoylcysteine synthetase (COG0452; EC 4.1.1.36;EC 6.3.2.5): BSU_15700 (NP_389452.1, 406 aa)
- CoaD, Phosphopantetheine adenylyltransferase (COG0669; EC 2.7.7.3): BSU_15020 (NP_389385.1, 161 aa)
- CoaE, Dephospho-CoA kinase (COG0237; EC 2.7.1.24): BSU_29060 (NP_390784.1, 197 aa)
Not found in this genome: GadA (COG0076), aPPS (COG1701), PanK (COG5146), PoK (COG1829), CAB4 (COG1019)
